Ubiquinone biosynthesis in Fulvimarina manganoxydans

Class: Cofactor biosynthesis. Proteins placed by automatic annotation (unreviewed entries).

Member: 4-hydroxybenzoate polyprenyltransferase (EC 2.5.1.39). Genes: ubiA (SAMN06297251_10999, A0A1W2CCZ1)
  all-trans-octaprenyl diphosphate + 4-hydroxybenzoate = 4-hydroxy-3-(all-trans-octaprenyl)benzoate + diphosphate [RHEA:27782]
Member: 2-methoxy-6-polyprenyl-1,4-benzoquinol methylase (EC 2.1.1.201); demethylmenaquinone methyltransferase (EC 2.1.1.163). Genes: ubiE (SAMN06297251_11529, A0A1W2DGW5)
  a 2-methoxy-6-(all-trans-polyprenyl)benzene-1,4-diol + S-adenosyl-L-methionine = a 5-methoxy-2-methyl-3-(all-trans-polyprenyl)benzene-1,4-diol + S-adenosyl-L-homocysteine + H(+) [RHEA:28286]
  a 2-demethylmenaquinol + S-adenosyl-L-methionine = a menaquinol + S-adenosyl-L-homocysteine + H(+) [RHEA:42640]
Member: 3-demethylubiquinol 3-O-methyltransferase (EC 2.1.1.64); 2-polyprenyl-6-hydroxyphenol methylase (EC 2.1.1.222). Genes: ubiG (SAMN06297251_101190, A0A1W1YE47)
  a 3-demethylubiquinol + S-adenosyl-L-methionine = a ubiquinol + S-adenosyl-L-homocysteine + H(+) [RHEA:44380]
  a 3-(all-trans-polyprenyl)benzene-1,2-diol + S-adenosyl-L-methionine = a 2-methoxy-6-(all-trans-polyprenyl)phenol + S-adenosyl-L-homocysteine + H(+) [RHEA:31411]
Other members. Genes: SAMN06297251_103308 (A0A1W2A296), SAMN06297251_10758 (A0A1W2BQQ5), SAMN06297251_11530 (A0A1W2DGX2)
